Organism: Cricetulus griseus. Proteins placed by automatic annotation (unreviewed entries).

Sub-pathway: AMP from IMP
Step 1 of 2: adenylosuccinate synthase (EC 6.3.4.4). Genes: ADSSL1 (V5QRM2), ADSS (V5QSN9)
  IMP + L-aspartate + GTP = N(6)-(1,2-dicarboxyethyl)-AMP + GDP + phosphate + 2 H(+) [RHEA:15753]
Step 2 of 2: adenylosuccinate lyase (EC 4.3.2.2). Genes: ADSL (D0UZH9)
  N(6)-(1,2-dicarboxyethyl)-AMP = fumarate + AMP [RHEA:16853]
  (2S)-2-[5-amino-1-(5-phospho-beta-D-ribosyl)imidazole-4-carboxamido]succinate = 5-amino-1-(5-phospho-beta-D-ribosyl)imidazole-4-carboxamide + fumarate [RHEA:23920]
Step 2 of 2: adenylosuccinate lyase (EC 4.3.2.2). Genes: ADSL (D0UZH8)
  (2S)-2-[5-amino-1-(5-phospho-beta-D-ribosyl)imidazole-4-carboxamido]succinate = 5-amino-1-(5-phospho-beta-D-ribosyl)imidazole-4-carboxamide + fumarate [RHEA:23920]
  N(6)-(1,2-dicarboxyethyl)-AMP = fumarate + AMP [RHEA:16853]

Pathway: AMP biosynthesis via de novo pathway (purine metabolism) in Cricetulus griseus.
